Organism: Eucalyptus grandis
Source: MapMan bin assignment (MapMan 3, Phytozome 201)

Genes assigned to this bin (2):
- LOC104444863 (solanesyl diphosphate synthase 3, chloroplastic/mitochondrial)
- EUGRSUZ_L03208

MapMan bin: secondary metabolism > isoprenoids > mevalonate pathway > geranyl diphosphate synthase
Identifier: 16.1.2.8
Parent bin: secondary metabolism > isoprenoids > mevalonate pathway
